Siroheme biosynthesis in Tilletiaria anomala UBC 951

Class: Porphyrin-containing compound metabolism. Proteins placed by automatic annotation (unreviewed entries).

Sub-pathway: sirohydrochlorin from precorrin-2
Step 1 of 1: precorrin-2 dehydrogenase (EC 1.3.1.76). Genes: K437DRAFT_235235 (A0A066W6S7)
  precorrin-2 + NAD(+) = sirohydrochlorin + NADH + 2 H(+) [RHEA:15613]
